One subsystem of AGORA2 Acinetobacter pittii WC 136, a genome-scale metabolic model of Acinetobacter pittii WC 136, version 2.01: 17 reactions and 16 genes.

1. Deoxyribokinase, EC 2.7.1.15
   ATP + 2-deoxy-D-ribose => 2-deoxy-D-ribose 5-phosphate(2-) + ADP + H+  (cytosol)
   Genes: Acinetobacter_pittii_WC_136__.RAST.CDS.3466

2. Sedoheptulose 1,7-bisphosphate D-glyceraldehyde-3-phosphate-lyase, EC 4.1.2.13
   Sedoheptulose 1,7-bisphosphate <=> Dihydroxyacetone phosphate + D-Erythrose 4-phosphate  (cytosol)
   Genes: Acinetobacter_pittii_WC_136__.RAST.CDS.3663

3. Transaldolase, EC 2.2.1.2
   Glyceraldehyde 3-phosphate + Sedoheptulose 7-phosphate <=> D-Erythrose 4-phosphate + D-Fructose 6-phosphate  (cytosol)
   Genes: 903916.3.2756_41.peg or 903916.3.3951_41.peg or 903916.3.792_41.peg

4. Transketolase, EC 2.2.1.1
   D-Erythrose 4-phosphate + D-xylulose 5-phosphate(2-) <=> D-Fructose 6-phosphate + Glyceraldehyde 3-phosphate  (cytosol)
   Genes: 903916.3.2016_43.peg or 903916.3.2017_44.peg or 903916.3.3591_42.peg

5. 2-dehydro-3-deoxy-D-gluconate-6-phosphate, EC 4.1.2.14
   2-Dehydro-3-deoxy-D-gluconate 6-phosphate <=> Glyceraldehyde 3-phosphate + Pyruvate  (cytosol)
   Genes: 903916.3.573_1.peg

6. Transketolase, EC 2.2.1.1
   alpha-D-Ribose 5-phosphate + D-xylulose 5-phosphate(2-) <=> Glyceraldehyde 3-phosphate + Sedoheptulose 7-phosphate  (cytosol)
   Genes: 903916.3.2016_43.peg or 903916.3.2017_44.peg or 903916.3.3591_42.peg

7. Glucose dehydrogenase (ubiquinone-8 as acceptor), periplasmatic
   D-glucose [periplasm] + H2O [periplasm] + Ubiquinone-8 [cytosol] => D-gluconate [periplasm] + H+ [periplasm] + Ubiquinol-8 [cytosol]

8. gluconokinase, EC 2.7.1.12
   ATP + D-gluconate => 6-Phospho-D-gluconate + ADP + H+  (cytosol)
   Genes: Acinetobacter_pittii_WC_136__.RAST.CDS.586

9. 6-phosphogluconate dehydratase, EC 4.2.1.12
   6-Phospho-D-gluconate => 2-Dehydro-3-deoxy-D-gluconate 6-phosphate + H2O  (cytosol)
   Genes: 903916.3.574_2.peg

10. beta-D-Glucose:quinone 1-oxoreductase (menaquinone)
   beta D-glucose + Menaquinone 8 <=> Gluconolactone + Menaquinol 8  (cytosol)
   Genes: 903916.3.1303_17.peg

11. beta-D-Glucose:quinone 1-oxoreductase (ubiquinone), irreversible
   beta D-glucose + Ubiquinone-8 => Gluconolactone + Ubiquinol-8  (cytosol)
   Genes: 903916.3.1303_17.peg

12. Phosphopentomutase, EC 5.4.2.-, 5.4.2.2, 5.4.2.7
   alpha-D-Ribose 1-phosphate <=> alpha-D-Ribose 5-phosphate  (cytosol)

13. Phosphoribosylpyrophosphate Synthetase, EC 2.7.6.1
   ATP + alpha-D-Ribose 5-phosphate <=> AMP + H+ + 5-Phospho-alpha-D-ribose 1-diphosphate  (cytosol)
   Genes: Acinetobacter_pittii_WC_136__.RAST.CDS.3214 or Acinetobacter_pittii_WC_136__.RAST.CDS.81

14. Ribose-5-Phosphate Isomerase, EC 5.3.1.6
   alpha-D-Ribose 5-phosphate <=> D-ribulose 5-phosphate(2-)  (cytosol)
   Genes: 903916.3.3376_39.peg

15. Ribulose 5-Phosphate 3-Epimerase, EC 5.1.3.1
   D-ribulose 5-phosphate(2-) <=> D-xylulose 5-phosphate(2-)  (cytosol)
   Genes: Acinetobacter_pittii_WC_136__.RAST.CDS.1205

16. Ribokinase, EC 2.7.1.15
   ATP + D-ribose => ADP + H+ + alpha-D-Ribose 5-phosphate  (cytosol)
   Genes: Acinetobacter_pittii_WC_136__.RAST.CDS.3466

17. L-ribulokinase (L-ribulose), EC 2.7.1.16
   ATP + L-Ribulose => ADP + H+ + L-Ribulose 5-phosphate  (cytosol)

Genes: Acinetobacter_pittii_WC_136__.RAST.CDS.3466, 903916.3.573_1.peg, 903916.3.574_2.peg, Acinetobacter_pittii_WC_136__.RAST.CDS.3663, Acinetobacter_pittii_WC_136__.RAST.CDS.586, 903916.3.1303_17.peg, Acinetobacter_pittii_WC_136__.RAST.CDS.3214, Acinetobacter_pittii_WC_136__.RAST.CDS.81, Acinetobacter_pittii_WC_136__.RAST.CDS.1205, 903916.3.3376_39.peg, 903916.3.2756_41.peg, 903916.3.3951_41.peg, 903916.3.792_41.peg, 903916.3.2016_43.peg, 903916.3.2017_44.peg, 903916.3.3591_42.peg

Subsystem: Pentose phosphate pathway